AGORA2 Intestinimonas butyriciproducens ERR1022450: Valine, leucine, and isoleucine metabolism
Organism: Intestinimonas butyriciproducens ERR1022450
24 reactions and 38 genes.
Reactions are grouped by the subsystem they have in other AGORA2 strains.

- (R)-2,3-Dihydroxy-3-methylpentanoate + NADP+ <=> (R)-3-Hydroxy-3-methyl-2-oxopentanoate + H+ + NADPH in the cytoplasm. (R)-2,3-Dihydroxy-3-methylpentanoate:NADP+ oxidoreductase (EC 1.1.1.86), encoded by ERR1022450.contigs.RAST.CDS.1707.
- (S)-2-Aceto-2-hydroxybutanoate <=> (R)-3-Hydroxy-3-methyl-2-oxopentanoate in the cytoplasm. (S)-2-Aceto-2-hydroxybutanoate isomerase (EC 1.1.1.86, 5.4.99.3), encoded by ERR1022450.contigs.RAST.CDS.1707.
- 2 isobutyryl-CoA(4-) + O2 => 2 2-Methylprop-2-enoyl-CoA + 2 H2O in the cytoplasm. acyl-CoA dehydrogenase (Isobutiryl-CoA) (EC 1.3.8.1), encoded by ERR1022450.contigs.RAST.CDS.3340 or ERR1022450.contigs.RAST.CDS.1740 or ERR1022450.contigs.RAST.CDS.1968 or ERR1022450.contigs.RAST.CDS.1040 or ERR1022450.contigs.RAST.CDS.3267 or ERR1022450.contigs.RAST.CDS.2450 or ERR1022450.contigs.RAST.CDS.2484 or ERR1022450.contigs.RAST.CDS.1180 or ERR1022450.contigs.RAST.CDS.1969 or ERR1022450.contigs.RAST.CDS.2914.
- (R)-2,3-Dihydroxy-3-methylbutanoate => 3-methyl-2-oxobutanoate + H2O in the cytoplasm. dihydroxy-acid dehydratase (2,3-dihydroxy-3-methylbutanoate) (EC 4.2.1.9), encoded by ERR1022450.contigs.RAST.CDS.3035 or ERR1022450.contigs.RAST.CDS.1710.
- 3-Carboxy-3-hydroxy-4-methylpentanoate + CoA + H+ <=> 3-methyl-2-oxobutanoate + Acetyl-CoA + H2O in the cytoplasm. 3-methyl-2-oxobutanoate synthase (EC 2.3.3.13, 4.1.3.12), encoded by ERR1022450.contigs.RAST.CDS.3751.
- 2-Oxoglutarate + L-valine <=> 3-methyl-2-oxobutanoate + L-glutamate in the cytoplasm. Valine Transaminase (EC 2.6.1.42, 2.6.1.6), encoded by ERR1022450.contigs.RAST.CDS.1219.
- 2-Oxoglutarate + L-isoleucine <=> 3-methyl-2-oxopentanoate + L-glutamate in the cytoplasm. Isoleucine Transaminase (EC 2.6.1.42), encoded by ERR1022450.contigs.RAST.CDS.1219.
- 3-methyl-2-oxopentanoate + CoA + NAD+ => 2-methylbutanoyl-CoA(4-) + CO2 + NADH in the cytoplasm. 2-oxoisovalerate dehydrogenase (acylating; 3-methyl-2-oxopentanoate) (EC 1.2.1.25), no gene assigned.
- 2 2-methylbutanoyl-CoA(4-) + O2 => 2 2-methylcrotonoyl-CoA(4-) + 2 H2O in the cytoplasm. (S)-2-methylbutanoyl-CoA:oxygen 2,3-oxidoreductase (EC 1.3.8.1), encoded by ERR1022450.contigs.RAST.CDS.2914 or ERR1022450.contigs.RAST.CDS.1969 or ERR1022450.contigs.RAST.CDS.1180 or ERR1022450.contigs.RAST.CDS.2484 or ERR1022450.contigs.RAST.CDS.2450 or ERR1022450.contigs.RAST.CDS.3267 or ERR1022450.contigs.RAST.CDS.1040 or ERR1022450.contigs.RAST.CDS.1968 or ERR1022450.contigs.RAST.CDS.1740 or ERR1022450.contigs.RAST.CDS.3340.
- 2-Oxoglutarate + L-leucine <=> 4-methyl-2-oxopentanoate + L-glutamate in the cytoplasm. Leucine Transaminase (EC 2.6.1.42, 2.6.1.6, 2.6.1.67), encoded by ERR1022450.contigs.RAST.CDS.1219.
- 4-methyl-2-oxopentanoate + CoA + NAD+ <=> CO2 + Isovaleryl-CoA + NADH in the cytoplasm. 2-oxoisovalerate dehydrogenase (acylating; 4-methyl-2-oxopentaoate) (EC 1.2.1.25), no gene assigned.
- (R)-2,3-Dihydroxy-3-methylpentanoate => 3-methyl-2-oxopentanoate + H2O in the cytoplasm. Dihydroxy-acid dehydratase (2,3-dihydroxy-3-methylpentanoate) (EC 4.2.1.9), encoded by ERR1022450.contigs.RAST.CDS.1710 or ERR1022450.contigs.RAST.CDS.3035.
- 3-hydroxy-2-methylpropanoate + NAD+ => 2-methyl-3-oxopropanoate + H+ + NADH in the cytoplasm. 3 hydroxyisobutyrate dehydrogenase (EC 1.1.1.31), encoded by ERR1022450.contigs.RAST.CDS.245 or ERR1022450.contigs.RAST.CDS.503 or ERR1022450.contigs.RAST.CDS.1885 or ERR1022450.contigs.RAST.CDS.544 or ERR1022450.contigs.RAST.CDS.183 or ERR1022450.contigs.RAST.CDS.1772.
- 3-Carboxy-2-hydroxy-4-methylpentanoate + NAD+ <=> 3-Carboxy-4-methyl-2-oxopentanoate + H+ + NADH in the cytoplasm. 3-isopropylmalate dehydrogenase (EC 1.1.1.85), encoded by ERR1022450.contigs.RAST.CDS.3511.
- 3-Carboxy-2-hydroxy-4-methylpentanoate <=> 2-Isopropylmaleate + H2O in the cytoplasm. 3-isopropylmalate dehydratase (EC 4.2.1.33), encoded by ERR1022450.contigs.RAST.CDS.3510 or ERR1022450.contigs.RAST.CDS.3509 or (ERR1022450.contigs.RAST.CDS.3509 and ERR1022450.contigs.RAST.CDS.3510).
- 2-Isopropylmaleate + H2O <=> 3-Carboxy-3-hydroxy-4-methylpentanoate in the cytoplasm. 2-isopropylmalate hydratase (EC 4.2.1.33), encoded by ERR1022450.contigs.RAST.CDS.3510 or ERR1022450.contigs.RAST.CDS.3509 or (ERR1022450.contigs.RAST.CDS.3509 and ERR1022450.contigs.RAST.CDS.3510).
- (R)-2,3-Dihydroxy-3-methylbutanoate + NADP+ <=> (S)-2-Acetolactate + H+ + NADPH in the cytoplasm. ketol-acid reductoisomerase (2,3-dihydroxy-3-methylbutanoate) (EC 1.1.1.86), encoded by ERR1022450.contigs.RAST.CDS.1707.
- (S)-2-Acetolactate + Thiamine diphosphate <=> Hydroxy ethyl Thiamin diphosphate + Pyruvate in the cytoplasm. 2-Acetolactate pyruvate-lyase (carboxylating) (EC 2.2.1.6), encoded by ERR1022450.contigs.RAST.CDS.1706 and ERR1022450.contigs.RAST.CDS.1705.
- 2-Oxobutanoate + Hydroxy ethyl Thiamin diphosphate <=> (S)-2-Aceto-2-hydroxybutanoate + Thiamine diphosphate in the cytoplasm. (S)-2-Aceto-2-hydroxybutanoate pyruvate-lyase (carboxylating) (EC 2.2.1.6), encoded by ERR1022450.contigs.RAST.CDS.1705 and ERR1022450.contigs.RAST.CDS.1706.
- H+ + Pyruvate + Thiamine diphosphate => CO2 + Hydroxy ethyl Thiamin diphosphate in the cytoplasm. pyruvatethiamin diphosphate acetaldehydetransferase (EC 2.2.1.6), encoded by ERR1022450.contigs.RAST.CDS.1705 and ERR1022450.contigs.RAST.CDS.1706.
- (S)-2-Acetolactate <=> 2-Oxo-3-hydroxyisovalerate in the cytoplasm. (S)-2-Acetolactate isomerase (EC 5.4.99.3, 1.1.1.86), encoded by ERR1022450.contigs.RAST.CDS.1707.
- (R)-2,3-Dihydroxy-3-methylbutanoate + NADP+ <=> 2-Oxo-3-hydroxyisovalerate + H+ + NADPH in the cytoplasm. ketol-acid reductoisomerase (2,3-dihydroxy-3-methylbutanoate) (EC 1.1.1.86), encoded by ERR1022450.contigs.RAST.CDS.1707.
- 2-methylacetoacetyl-CoA(4-) + CoA => Acetyl-CoA + Propanoyl-CoA in the cytoplasm. 2-Methylacetyl-CoA thiolase (EC 2.3.1.16), encoded by ERR1022450.contigs.RAST.CDS.140 or ERR1022450.contigs.RAST.CDS.126 or ERR1022450.contigs.RAST.CDS.1592 or ERR1022450.contigs.RAST.CDS.250 or ERR1022450.contigs.RAST.CDS.1768.
- Acetoacetate + Succinyl-CoA => Acetoacetyl-CoA + Succinate in the cytoplasm. 3-oxoacid CoA-transferase (Succinyl-CoA: acetoacetate) (EC 2.8.3.5), encoded by ERR1022450.contigs.RAST.CDS.1769 or ((ERR1022450.contigs.RAST.CDS.574 or ERR1022450.contigs.RAST.CDS.248 or ERR1022450.contigs.RAST.CDS.1600) and ERR1022450.contigs.RAST.CDS.249) or ERR1022450.contigs.RAST.CDS.1599 or ERR1022450.contigs.RAST.CDS.573.